Urate degradation in Photobacterium proteolyticum

Class: Purine metabolism. Proteins placed by automatic annotation (unreviewed entries).

Sub-pathway: (S)-allantoin from urate
Step 3 of 3: 2-oxo-4-hydroxy-4-carboxy-5-ureidoimidazoline decarboxylase (EC 4.1.1.97). Genes: BIT28_21490 (A0A1Q9GFT8)
  5-hydroxy-2-oxo-4-ureido-2,5-dihydro-1H-imidazole-5-carboxylate + H(+) = (S)-allantoin + CO2 [RHEA:26301]
